Tetrahydrofolylpolyglutamate biosynthesis in Powellomyces hirtus

Class: Cofactor biosynthesis. Proteins placed by automatic annotation (unreviewed entries).

Member: tetrahydrofolate synthase (EC 6.3.2.17). Genes: MET7 (PhCBS80983_g05590, A0A507DU91)
  (6S)-5,6,7,8-tetrahydrofolyl-(gamma-L-Glu)(n) + L-glutamate + ATP = (6S)-5,6,7,8-tetrahydrofolyl-(gamma-L-Glu)(n+1) + ADP + phosphate + H(+) [RHEA:10580]
Member: dihydrofolate synthase (EC 6.3.2.12). Genes: MET7 (PhCBS80983_g00283, A0A507EGQ8)
  7,8-dihydropteroate + L-glutamate + ATP = 7,8-dihydrofolate + ADP + phosphate + H(+) [RHEA:23584]
